N(7)-methylguanine-tRNA biosynthesis in Gluconacetobacter johannae

Class: tRNA modification. Proteins placed by automatic annotation (unreviewed entries).

Member: tRNA (guanine(46)-N(7))-methyltransferase (EC 2.1.1.33). Genes: trmB (HLH21_01650, A0A7W4P433)
  guanosine(46) in tRNA + S-adenosyl-L-methionine = N(7)-methylguanosine(46) in tRNA + S-adenosyl-L-homocysteine [RHEA:42708]
